A KEGG organism pathway
Organism: Enterobacter chengduensis (Prokaryotes > Bacteria > Enterobacteria > Enterobacter)
The steps and any description are KEGG's general ones. This genome's genes are matched to them by orthology.

Reaction sequence 1:
1. L-Glutamate => L-Glutamyl-tRNA(Glu). tRNA(Glu) + L-Glutamate + ATP <=> L-Glutamyl-tRNA(Glu) + Diphosphate + AMP (R05578, EC 6.1.1.17). Catalysed by glutamyl-tRNA synthetase: gltX (FY206_17720).
2. L-Glutamyl-tRNA(Glu) => (S)-4-Amino-5-oxopentanoate. L-Glutamyl-tRNA(Glu) + NADPH + H+ <=> (S)-4-Amino-5-oxopentanoate + tRNA(Glu) + NADP+ (R04109, EC 1.2.1.70). Catalysed by glutamyl-tRNA reductase: hemA (FY206_14095).
3. (S)-4-Amino-5-oxopentanoate => 5-Aminolevulinate. 5-Aminolevulinate <=> (S)-4-Amino-5-oxopentanoate (R02272, EC 5.4.3.8). Catalysed by glutamate-1-semialdehyde 2,1-aminomutase: hemL (FY206_04670).
4. 5-Aminolevulinate => Porphobilinogen. 2 5-Aminolevulinate <=> Porphobilinogen + 2 H2O (R00036, EC 4.2.1.24). Catalysed by porphobilinogen synthase: hemB (FY206_05950).
5. Porphobilinogen => Hydroxymethylbilane. 4 Porphobilinogen + H2O <=> Hydroxymethylbilane + 4 Ammonia (R00084, EC 2.5.1.61). Catalysed by hydroxymethylbilane synthase: hemC (FY206_23585).
6. Hydroxymethylbilane => Uroporphyrinogen III. Hydroxymethylbilane <=> Uroporphyrinogen III + H2O (R03165, EC 4.2.1.75). Catalysed by uroporphyrinogen-III synthase: hemD (FY206_23590).
7. Uroporphyrinogen III => Coproporphyrinogen III. Uroporphyrinogen III <=> Coproporphyrinogen III + 4 CO2 (R03197, EC 4.1.1.37). Catalysed by uroporphyrinogen decarboxylase: hemE (FY206_01210).
8. Coproporphyrinogen III => Protoporphyrinogen IX. Coproporphyrinogen III + Oxygen <=> Protoporphyrinogen IX + 2 CO2 + 2 H2O (R03220, EC 1.3.3.3). Catalysed by coproporphyrinogen III oxidase: hemF (FY206_17890). Alternatively: Coproporphyrinogen III + 2 S-Adenosyl-L-methionine <=> Protoporphyrinogen IX + 2 CO2 + 2 L-Methionine + 2 5'-Deoxyadenosine (R06895, EC 1.3.98.3). Catalysed by oxygen-independent coproporphyrinogen III oxidase: hemN (FY206_24335).
9. Protoporphyrinogen IX => Protoporphyrin. Protoporphyrinogen IX + 3 Quinone <=> Protoporphyrin + 3 Hydroquinone (R09489, EC 1.3.5.3). Catalysed by menaquinone-dependent protoporphyrinogen oxidase: hemG (FY206_23385).
10. Protoporphyrin => Heme. Protoporphyrin + Fe2+ <=> Heme + 2 H+ (R00310, EC 4.98.1.1). Catalysed by protoporphyrin/coproporphyrin ferrochelatase: FY206_06540.

Reaction sequence 2:
1. L-Glutamyl-tRNA(Glu) => (S)-4-Amino-5-oxopentanoate. Reaction R04109 (hemA), as in step 2 of reaction sequence 1.
2. (S)-4-Amino-5-oxopentanoate => 5-Aminolevulinate. Reaction R02272 (hemL), as in step 3 of reaction sequence 1.
3. 5-Aminolevulinate => Porphobilinogen. Reaction R00036 (hemB), as in step 4 of reaction sequence 1.
4. Porphobilinogen => Hydroxymethylbilane. Reaction R00084 (hemC), as in step 5 of reaction sequence 1.
5. Hydroxymethylbilane => Uroporphyrinogen III. Reaction R03165 (hemD), as in step 6 of reaction sequence 1.
6. Uroporphyrinogen III => Precorrin 2. 2 S-Adenosyl-L-methionine + Uroporphyrinogen III <=> 2 S-Adenosyl-L-homocysteine + Precorrin 2 (R03194, EC 2.1.1.107). Catalysed by uroporphyrin-III C-methyltransferase / precorrin-2 dehydrogenase / sirohydrochlorin ferrochelatase: cobA (FY206_19555), cobA (FY206_22700); uroporphyrin-III C-methyltransferase: hemX (FY206_23595).
7. Precorrin 2 => Sirohydrochlorin. Precorrin 2 + NAD+ <=> Sirohydrochlorin + NADH + H+ (R03947, EC 1.3.1.76). Catalysed by uroporphyrin-III C-methyltransferase / precorrin-2 dehydrogenase / sirohydrochlorin ferrochelatase: cobA.
8. Sirohydrochlorin => Siroheme. Siroheme + 2 H+ <=> Fe2+ + Sirohydrochlorin (R02864, EC 4.99.1.4). Catalysed by uroporphyrin-III C-methyltransferase / precorrin-2 dehydrogenase / sirohydrochlorin ferrochelatase: cobA.

Further reactions:
* Cob(II)yrinate a,c diamide => Adenosyl cobyrinate a,c diamide. 2 ATP + 2 Cob(II)yrinate a,c diamide + [Reduced NADPH---hemoprotein reductase] <=> 2 Triphosphate + 2 Adenosyl cobyrinate a,c diamide + [Oxidized NADPH---hemoprotein reductase] (R12184, EC 2.5.1.17). Catalysed by cob(I)alamin adenosyltransferase: FY206_05695; cob(I)alamin adenosyltransferase: cobO (FY206_13680).
* Coproporphyrin III => Fe-coproporphyrin III. Fe-coproporphyrin III + 2 H+ <=> Coproporphyrin III + Fe2+ (R11329, EC 4.99.1.9). Catalysed by protoporphyrin/coproporphyrin ferrochelatase: FY206_06540.
* Cob(I)yrinate a,c diamide => Adenosyl cobyrinate a,c diamide. Cob(I)yrinate a,c diamide + ATP <=> Adenosyl cobyrinate a,c diamide + Triphosphate (R05220, EC 2.5.1.17). Catalysed by cob(I)alamin adenosyltransferase: FY206_05695; cob(I)alamin adenosyltransferase: cobO.
* Uroporphyrinogen I => Coproporphyrinogen I. Uroporphyrinogen I <=> Coproporphyrinogen I + 4 CO2 (R04972, EC 4.1.1.37). Catalysed by uroporphyrinogen decarboxylase: hemE.
* Fe2+ => Fe3+. Oxygen + 4 Fe2+ + 4 H+ <=> 4 Fe3+ + 2 H2O (R00078, EC 1.16.3.1). Catalysed by bacterioferritin: FY206_22500.
* Heme => Heme O. Heme + H2O + trans,trans-Farnesyl diphosphate <=> Heme O + Diphosphate (R07411, EC 2.5.1.141). Catalysed by heme o synthase: cyoE (FY206_06225).
* Cob(I)alamin => Cobamide coenzyme. ATP + Cob(I)alamin <=> Triphosphate + Cobamide coenzyme (R01492, EC 2.5.1.17). Catalysed by cob(I)alamin adenosyltransferase: FY206_05695; cob(I)alamin adenosyltransferase: cobO.
* Cobinamide => Adenosyl cobinamide. ATP + Cobinamide <=> Triphosphate + Adenosyl cobinamide (R07268, EC 2.5.1.17). Catalysed by cob(I)alamin adenosyltransferase: FY206_05695; cob(I)alamin adenosyltransferase: cobO.

Name of this pathway: Porphyrin metabolism - Enterobacter chengduensis
KEGG pathway echg00860
Class: Metabolism > Metabolism of cofactors and vitamins

Modules complete in this genome:
* Heme biosynthesis, plants and bacteria, glutamate => heme (M00121)
* Siroheme biosynthesis, glutamyl-tRNA => siroheme (M00846)
